Organism: Cucumis sativus
Source: MapMan bin assignment (MapMan store resource 536)

Genes assigned to this bin (3):
- csav3_2g003060
- csav3_2g006820
- csav3_4g001850

MapMan bin: Phytohormone action > auxin > perception and signal transduction > transcriptional co-repressor (TPL/TPR)
Identifier: 11.2.2.3
Parent bin: Phytohormone action > auxin > perception and signal transduction
